Organism: Brevibacterium casei S18. Proteins placed by automatic annotation (unreviewed entries).

Sub-pathway: L-seryl-tRNA(Sec) from L-serine and tRNA(Sec)
Step 1 of 1: serine--tRNA ligase (EC 6.1.1.11). Genes: serS (C272_15892, K9AD50)
  tRNA(Ser) + L-serine + ATP = L-seryl-tRNA(Ser) + AMP + diphosphate + H(+) [RHEA:12292]
  tRNA(Sec) + L-serine + ATP = L-seryl-tRNA(Sec) + AMP + diphosphate + H(+) [RHEA:42580]

Sub-pathway: selenocysteinyl-tRNA(Sec) from L-seryl-tRNA(Sec) (bacterial route)
Step 1 of 1: L-seryl-tRNA(Sec) selenium transferase (EC 2.9.1.1). Genes: selA (C272_05749, K9AM30)
  L-seryl-tRNA(Sec) + selenophosphate + H(+) = L-selenocysteinyl-tRNA(Sec) + phosphate [RHEA:22728]

Pathway: selenocysteinyl-tRNA(Sec) biosynthesis (aminoacyl-trna biosynthesis) in Brevibacterium casei S18.
